Formaldehyde degradation in Shewanella canadensis

Class: One-carbon metabolism. Proteins placed by automatic annotation (unreviewed entries).

Sub-pathway: formate from formaldehyde (glutathione route)
Step 1 of 3: S-(hydroxymethyl)glutathione synthase (EC 4.4.1.22). Genes: gfa (EKG38_20150, A0A431WP63)
  S-(hydroxymethyl)glutathione = glutathione + formaldehyde [RHEA:22488]
